Pathway: Nonribosomal peptide structures - Pectobacterium polonicum
KEGG pathway ppoo01054
Organism: Pectobacterium polonicum (Prokaryotes > Bacteria > Enterobacteria > Pectobacterium)
Genes are placed on KEGG's reference pathway by orthology. The organism may not use every step.
Only part of this genome's gene assignments is listed here.
Class: Metabolism > Metabolism of terpenoids and polyketides

Genes:
  LW347_07480: amino acid racemase [K01779; EC 5.1.1.13]
  LW347_07605: amino acid racemase [K01779; EC 5.1.1.13]
  LW347_12125: amino acid racemase [K01779; EC 5.1.1.13]
